EMBL GEMs Actinokineospora inagensis DSM 44258: Transport, extracellular
Organism: Actinokineospora inagensis DSM 44258
27 reactions and 16 genes.
The model file names no subsystems; reactions are grouped by the subsystem or pathway that their identifiers have in BiGG, VMH, KEGG or MetaCyc, so a group may be only a fragment of its pathway.

1. 4 aminobutyrate reversible transport in via proton symport (ABUTt2r)
   4-Aminobutanoate [extracellular space] + H+ [extracellular space] ⇌ 4-Aminobutanoate [cytosol] + H+ [cytosol]

2. Acetaldehyde reversible transport (ACALDt)
   Acetaldehyde [extracellular space] ⇌ Acetaldehyde [cytosol]
   Genes: none (spontaneous)

3. 2 oxoglutarate reversible transport via symport (AKGt2r)
   2-Oxoglutarate [extracellular space] + H+ [extracellular space] ⇌ 2-Oxoglutarate [cytosol] + H+ [cytosol]
   Genes: WP_026425461.1

4. D arabinose reversible transport (ARAB_Dt)
   D Arabinose [extracellular space] ⇌ D Arabinose [cytosol]

5. L arganine reversible transport via proton symport (ARGt2r)
   L-Arginine [extracellular space] + H+ [extracellular space] → L-Arginine [cytosol] + H+ [cytosol]
   Genes: WP_026424952.1

6. ARGtiDF (ARGt5r)
   L-Arginine [extracellular space] ⇌ L-Arginine [cytosol]
   Genes: WP_051386366.1

7. Benzoate transport (diffusion) (BZt)
   Benzoate [extracellular space] ⇌ Benzoate [cytosol]
   Genes: none (spontaneous)

8. CO2 transporter via diffusion (CO2t)
   CO2 [extracellular space] ⇌ CO2 [cytosol]
   Genes: none (spontaneous)

9. Ethanolamine transport via diffusion  extracellular (ETHAt)
   Ethanolamine [extracellular space] ⇌ Ethanolamine [cytosol]

10. D-glucose transport in via proton symport (GLCt2)
   D-Glucose [extracellular space] + H+ [extracellular space] → D-Glucose [cytosol] + H+ [cytosol]
   Genes: WP_026422530.1

11. Glycerol transport via channel (GLYCt)
   Glycerol [cytosol] ⇌ Glycerol [extracellular space]
   Genes: WP_026424517.1

12. H2O transport via diffusion (H2Ot)
   H2O [extracellular space] ⇌ H2O [cytosol]
   Genes: WP_035302897.1 (can also be spontaneous)

13. H2St
   Hydrogen sulfide [extracellular space] ⇌ Hydrogen sulfide [cytosol]
   Genes: none (spontaneous)

14. Lactose transport via proton symport (LCTSt)
   H+ [extracellular space] + Lactose [extracellular space] ⇌ H+ [cytosol] + Lactose [cytosol]

15. L lactate reversible transport via proton symport (L_LACt2r)
   H+ [extracellular space] + L-Lactate [extracellular space] ⇌ H+ [cytosol] + L-Lactate [cytosol]
   Genes: WP_026423797.1

16. LYStiDF (LYSt5r)
   L-Lysine [extracellular space] ⇌ L-Lysine [cytosol]
   Genes: WP_051386366.1

17. Sodium proton antiporter  HNA is 11 (NAt3_1)
   Sodium [cytosol] + H+ [extracellular space] → H+ [cytosol] + Sodium [extracellular space]
   Genes: WP_026423690.1 or WP_084467739.1

18. Ammonia reversible transport (NH4t)
   Ammonium [extracellular space] ⇌ Ammonium [cytosol]
   Genes: WP_026425352.1 (can also be spontaneous)

19. NO transport (diffusion) (NOt)
   Nitric oxide [extracellular space] ⇌ Nitric oxide [cytosol]

20. O2 transport  diffusion (O2t)
   O2 [extracellular space] ⇌ O2 [cytosol]
   Genes: none (spontaneous)

21. Ornithine transport via diffusion (ORNt)
   Ornithine [extracellular space] ⇌ Ornithine [cytosol]
   Genes: WP_051386366.1

22. Pantothenate reversible transport via proton symport (PNTOt2)
   H+ [extracellular space] + (R)-Pantothenate [extracellular space] ⇌ H+ [cytosol] + (R)-Pantothenate [cytosol]
   Genes: WP_026424788.1

23. L proline reversible transport via proton symport (PROt2r)
   H+ [extracellular space] + L-Proline [extracellular space] ⇌ H+ [cytosol] + L-Proline [cytosol]
   Genes: WP_026421742.1 or WP_084467625.1 or WP_084468257.1

24. Pyruvate transport in via proton symport (PYRt2)
   H+ [extracellular space] + Pyruvate [extracellular space] ⇌ H+ [cytosol] + Pyruvate [cytosol]
   Genes: WP_026423797.1

25. Spermidine transport out via proton antiport (SPMDt3)
   Spermidine [cytosol] + H+ [extracellular space] → H+ [cytosol] + Spermidine [extracellular space]
   Genes: WP_084467837.1

26. Succinate transport via proton symport (SUCCt2r)
   H+ [extracellular space] + Succinate [extracellular space] ⇌ H+ [cytosol] + Succinate [cytosol]
   Genes: WP_084467986.1

27. Xanthine reversible transport (XANt)
   Xanthine [extracellular space] ⇌ Xanthine [cytosol]